Pathway: Nitrogen metabolism - Histophilus somni 2336
KEGG pathway hsm00910
Organism: Histophilus somni 2336 (Prokaryotes > Bacteria > other Gammaproteobacteria > Histophilus)
Projected from a reference pathway through KEGG orthologs, so not all of it need apply to this organism.
Class: Metabolism > Energy metabolism

The biological process of the nitrogen cycle is a complex interplay among different microorganisms catalyzing different reactions, where nitrogen is found in various oxidation states ranging from +5 in nitrate to -3 in ammonia. The core nitrogen cycle involves four reduction pathways and two oxidation pathways. Nitrogen fixation is the process of reducing atmospheric molecular nitrogen to ammonia, a biologically useful reduced form incorporated into amino acids and other vital compounds. The ability of fixing atmospheric nitrogen by the nitrogenase enzyme complex is present in restricted prokaryotes (diazotrophs). The other reduction pathways are assimilatory nitrate reduction and dissimilatory nitrate reduction both for conversion to ammonia, and denitrification. Denitrification is a respiration in which nitrate or nitrite is reduced as a terminal electron acceptor under low oxygen or anoxic conditions, producing gaseous nitrogen compounds (N2, NO and N2O) to the atmosphere. The two oxidation pathways are nitrification and anaerobic ammonium oxidation (anammox). Nitrification is the oxidation of ammonia (NH3) with oxygen into nitrite followed by the oxidation of nitrite into nitrate. The first step is performed by ammonia-oxidizing microorganisms (e.g., Nitrosomonas and Nitrosococcus) and the second step by nitrite-oxidizing microorganisms (e.g., Nitrobacter). Anammox is a biochemical process of oxidizing ammonium (NH4+) into dinitrogen gas (N2) using nitrite as an electron acceptor. It occurs in the anammoxosome, a membrane bound compartment inside the cytoplasm, of anammox bacteria (e.g., Planctomycetes).

## Dissimilatory nitrate reduction, nitrate => ammonia (module M00530, partly present)
1) Nitrate => Nitrite. Nitrite + Acceptor + H2O <=> Nitrate + Reduced acceptor (R00798, EC 1.7.99.-). Catalysed by nitrate reductase (cytochrome): HSM_0493; nitrate reductase (cytochrome), electron transfer subunit: HSM_0496. Alternatively: 2 Ferrocytochrome + Nitrate <=> 2 Ferricytochrome + Nitrite + H2O (R03071, EC 1.9.6.1). Catalysed by nitrate reductase (cytochrome): HSM_0493.
2) Nitrite => Ammonia. Reaction R00787 or R05712. No gene is listed for this step.

## Further reactions
Ammonia => L-Glutamine. ATP + L-Glutamate + Ammonia <=> ADP + Orthophosphate + L-Glutamine (R00253, EC 6.3.1.2). Catalysed by glutamine synthetase: HSM_0743.
L-Glutamate <=> Ammonia. L-Glutamate + NADP+ + H2O <=> 2-Oxoglutarate + Ammonia + NADPH + H+ (R00248, EC 1.4.1.4). Catalysed by glutamate dehydrogenase (NADP+): HSM_0283.
CO2 => HCO3-. HCO3- + H+ <=> CO2 + H2O (R10092, EC 4.2.1.1). Catalysed by carbonic anhydrase: HSM_1309.
